Organism: Furfurilactobacillus rossiae DSM 15814. Proteins placed by automatic annotation (unreviewed entries).

Sub-pathway: protein N(6)-(lipoyl)lysine from lipoate
Step 1 of 2: lipoate--protein ligase (EC 6.3.1.20). Genes: FD35_GL000807 (A0A0R1RAZ7), FD35_GL001500 (A0A0R1RE51), FD35_GL001311 (A0A0R1RGI4)
  L-lysyl-[lipoyl-carrier protein] + (R)-lipoate + ATP = N(6)-[(R)-lipoyl]-L-lysyl-[lipoyl-carrier protein] + AMP + diphosphate + H(+) [RHEA:49288]

Pathway: protein lipoylation via exogenous pathway (protein modification) in Furfurilactobacillus rossiae DSM 15814.
